# RNA degradation - Fusarium falciforme
KEGG pathway ffc03018
Organism: Fusarium falciforme (Eukaryotes > Fungi > Ascomycetes > Sordariomycetes)
Projected from a reference pathway through KEGG orthologs, so not all of it need apply to this organism.
Class: Genetic Information Processing > Folding, sorting and degradation

## Interactions and regulation (reference wiring, genes placed by orthology)
- Key: -> activation, -| inhibition, => induced expression, =| repressed expression, --- binding, -+- dissociation, ..> indirect effect, -/- lost interaction, ... state change.
- NCS54_00377300 [PAN2] --- NCS54_00439100 [PAN3]
- NCS54_00386500 [PABPC] -> NCS54_00439100 [PAN3] (binding/association)
- NCS54_00386500 [PABPC] -> NCS54_01034300 [CNOT7_8]

## Genes
- NCS54_00266500: Hypothetical protein [K12584; EC 3.6.1.59]
- NCS54_01142100: Hypothetical protein [K07573]
- NCS54_00694100: ECR1-N domain-containing protein [K03679]
- NCS54_00419700: Ribosomal RNA-processing protein 40 [K03681]
- NCS54_00405000: Ribosomal RNA-processing protein 43 [K12586]
- NCS54_00794300: Hypothetical protein [K12587]
- NCS54_00653100: RNase-PH domain-containing protein [K12589]
- NCS54_01218800: RNase-PH domain-containing protein [K11600]
- NCS54_00076500: RNase-PH domain-containing protein [K12590]
- NCS54_01040200: Hypothetical protein [K03678]
- NCS54_00067100: S1 motif domain-containing protein [K12585; EC 3.1.13.-]
- NCS54_00540400: HRDC domain-containing protein [K12591; EC 3.1.13.-]
- NCS54_00431200: Exosome complex protein [K12592]
- NCS54_00353000: Polynucleotide adenylyltransferase [K03514; EC 2.7.7.19]
- NCS54_00704900: Hypothetical protein [K12597]
- NCS54_00019100: Hypothetical protein [K12598; EC 5.6.2.6]
- NCS54_00521100: Hypothetical protein [K12600]
- NCS54_00538800: Hypothetical protein [K12601]
- NCS54_01244300: CCR4-Not complex 3'-5'-exoribonuclease subunit Ccr4 [K12603; EC 3.1.13.4]
- NCS54_00380700: Hypothetical protein [K12604]
- NCS54_00249700: NOT2-3-5 domain-containing protein [K12605]
- NCS54_00725500: Hypothetical protein [K12580]
- NCS54_00307500: RRM domain-containing protein [K10643; EC 2.3.2.27]
- NCS54_01034300: Poly(A)-specific ribonuclease [K12581]
- NCS54_00303000: Cell differentiation protein rcd1 [K12606]
- NCS54_01136400: Hypothetical protein [K12608]
- NCS54_00107500: Hypothetical protein [K12609]
- NCS54_00386500: Polyadenylate-binding protein [K13126]
- NCS54_00377300: PAN2-PAN3 deadenylation complex catalytic subunit PAN2 [K12571; EC 3.1.13.4]
- NCS54_00439100: PAN2-PAN3 deadenylation complex subunit PAN3 [K12572]
- NCS54_01050700: Nudix hydrolase domain-containing protein [K12613; EC 3.6.1.62]
- NCS54_00661800: ATP-dependent RNA helicase DHH1 [K12614; EC 5.6.2.7]
- NCS54_01038400: Enhancer of mRNA-decapping protein 3 [K12615]
- NCS54_00230500: Hypothetical protein [K12617]
- NCS54_01147300: 5'-3' exoribonuclease 1 [K12618; EC 3.1.13.-]
- NCS54_00672700: 5'-3' exoribonuclease [K12619; EC 3.1.13.-]
- NCS54_00653400: U6 snRNA-associated Sm-like protein LSm1 [K12620]
- NCS54_00115600: U6 snRNA-associated Sm-like protein LSm2 [K12621]
- NCS54_00826800: U6 snRNA-associated Sm-like protein LSm3 [K12622]
- NCS54_01273200: U6 snRNA-associated Sm-like protein LSm4 [K12623]
- NCS54_01145400: U6 snRNA-associated Sm-like protein LSm5 [K12624]
- NCS54_00105200: U6 snRNA-associated Sm-like protein LSm6 [K12625]
- NCS54_00439200: Sm domain-containing protein [K12626]
- NCS54_00104400: U6 snRNA-associated Sm-like protein LSm8 [K12627]
- NCS54_00050400: Enolase [K01689; EC 4.2.1.11]
- NCS54_00183000: Enolase [K01689; EC 4.2.1.11]
- NCS54_00290800: ATP-dependent 6-phosphofructokinase [K00850; EC 2.7.1.11]
- NCS54_00247000: Hypothetical protein [K04043]
- NCS54_00528200: Heat shock protein 60 [K04077; EC 5.6.1.7]
